One subsystem of ecModel_batch (Yeast-Species-GEMs, ec_Tetrapisispora_blattae_GEM), a genome-scale metabolic model of Henningerozyma blattae: 40 reactions and 25 genes.

1. gamma-glutamylcysteine synthetase, EC 6.3.2.2
   ATP + L-cysteine + L-glutamate → ADP + H+ + L-gamma-glutamyl-L-cysteine + phosphate  (cytoplasm)
   Genes: GSH1

2. glutathione synthetase (No1)
   ATP + L-gamma-glutamyl-L-cysteine + L-glycine + 2.1368e-05 prot_I2GVW1 → ADP + glutathione + H+ + phosphate  (cytoplasm)
   Genes: GSH2

3. g-glutamyltransferase, EC 2.3.2.2, 3.4.19.13
   glutathione + L-alanine → L-cysteinylglycine + L-gamma-glutamyl-L-alanine  (cytoplasm)
   Genes: ECM38

4. glutathione peridoxase, EC 1.11.1.15, 1.11.1.9
   2 glutathione + hydrogen peroxide → glutathione disulfide + 2 H2O  (cytoplasm)
   Genes: URE2 or GPX2 or GRX1 or GRX2 or HYR1

5. glutathione peridoxase (reversible), EC 1.11.1.15, 1.11.1.9
   glutathione disulfide + 2 H2O → 2 glutathione + hydrogen peroxide  (cytoplasm)
   Genes: URE2 or GPX2 or GRX1 or GRX2 or HYR1

6. glutathione oxidoreductase (arm)
   glutathione disulfide + H+ + NADPH → pmet_r_0481  (cytoplasm)
   Genes: (GRX1 and GLR1) or (GRX3 and GLR1) or (GRX2 and GLR1) or (GRX4 and GLR1)

7. glutathione oxidoreductase (No1)
   pmet_r_0481 + 3.0864e-07 prot_I2H8F7 → 2 glutathione + NADP(+)  (cytoplasm)
   Genes: GLR1

8. isocitrate dehydrogenase (NADP), EC 1.1.1.42
   isocitrate + NADP(+) → 2-oxoglutarate + CO2 + NADPH  (cytoplasm)
   Genes: IDP2

9. isocitrate dehydrogenase (NADP) (reversible), EC 1.1.1.42
   2-oxoglutarate + CO2 + NADPH → isocitrate + NADP(+)  (cytoplasm)
   Genes: IDP2

10. glucose 6-phosphate dehydrogenase (No1)
   D-glucose 6-phosphate + NADP(+) + 4.8648e-07 prot_I2H6G2 → 6-O-phosphono-D-glucono-1,5-lactone + H+ + NADPH  (cytoplasm)
   Genes: ZWF1

11. phosphogluconate dehydrogenase (No1)
   6-phospho-D-gluconate + NADP(+) + 3.8052e-06 prot_I2H258 → CO2 + D-ribulose 5-phosphate + NADPH  (cytoplasm)
   Genes: GND2

12. glutathione oxidoreductase (No2)
   pmet_r_0481 + 3.0864e-07 prot_I2H8F7 + 3.0864e-07 prot_I2H6B8 → 2 glutathione + NADP(+)  (cytoplasm)
   Genes: GRX3 and GLR1

13. glutathione oxidoreductase (No3)
   pmet_r_0481 + 3.0864e-07 prot_I2H8F7 + 3.0864e-07 prot_I2GVZ9 → 2 glutathione + NADP(+)  (cytoplasm)
   Genes: GRX2 and GLR1

14. isocitrate dehydrogenase (NADP+), peroxisomal, EC 1.1.1.42
   isocitrate + NADP(+) → 2-oxoglutarate + CO2 + NADPH  (peroxisome)
   Genes: IDP3

15. ornithine decarboxylase, EC 4.1.1.17
   H+ + ornithine → CO2 + putrescine  (cytoplasm)
   Genes: SPE1

16. spermidine synthase, EC 2.5.1.16
   putrescine + S-adenosylmethioninamine → 5'-S-methyl-5'-thioadenosine + H+ + spermidine  (cytoplasm)
   Genes: SPE3

17. spermine synthase, EC 2.5.1.22
   S-adenosylmethioninamine + spermidine → 5'-S-methyl-5'-thioadenosine + H+ + spermine  (cytoplasm)
   Genes: SPE4

18. glutathione oxidoreductase (No1)
   glutathione disulfide [mitochondrion] + H+ [mitochondrion] + NADPH [mitochondrion] + 3.0864e-07 prot_I2H8F7 [cytoplasm] + 3.0864e-07 prot_I2H8C9 [cytoplasm] → 2 glutathione [mitochondrion] + NADP(+) [mitochondrion]
   Genes: GRX5 and GLR1

19. isocitrate dehydrogenase (No1)
   isocitrate [mitochondrion] + NADP(+) [mitochondrion] + 4.7646e-06 prot_I2H0P2 [cytoplasm] → 2-oxoglutarate [mitochondrion] + CO2 [mitochondrion] + NADPH [mitochondrion]
   Genes: IDP1

20. ribonucleotide reductase (arm)
   ADP + TRX1 → pmet_r_0974  (cytoplasm)
   Genes: RNR1 or RNR3 or RNR2

21. ribonucleotide reductase (No1)
   pmet_r_0974 + 0.00095785 prot_I2H9S9 → dADP + H2O + TRX1 disulphide  (cytoplasm)
   Genes: RNR1

22. ribonucleotide reductase (No2)
   pmet_r_0974 + 0.00095785 prot_I2H801 → dADP + H2O + TRX1 disulphide  (cytoplasm)
   Genes: RNR2

23. ribonucleotide reductase (arm)
   ADP + TRX1 → pmet_r_0975  (nucleus)
   Genes: RNR1 or RNR3 or RNR2

24. ribonucleotide reductase (No1)
   0.00095785 prot_I2H9S9 [cytoplasm] + pmet_r_0975 [nucleus] → dADP [nucleus] + H2O [nucleus] + TRX1 disulphide [nucleus]
   Genes: RNR1

25. ribonucleotide reductase (No2)
   0.00095785 prot_I2H801 [cytoplasm] + pmet_r_0975 [nucleus] → dADP [nucleus] + H2O [nucleus] + TRX1 disulphide [nucleus]
   Genes: RNR2

26. ribonucleotide reductase (arm)
   CDP + TRX1 → pmet_r_0976  (cytoplasm)
   Genes: RNR1 or RNR3 or RNR2

27. ribonucleotide reductase (No1)
   0.00095785 prot_I2H9S9 + pmet_r_0976 → dCDP + H2O + TRX1 disulphide  (cytoplasm)
   Genes: RNR1

28. ribonucleotide reductase (No2)
   0.00095785 prot_I2H801 + pmet_r_0976 → dCDP + H2O + TRX1 disulphide  (cytoplasm)
   Genes: RNR2

29. ribonucleotide reductase (arm)
   CDP + TRX1 → pmet_r_0977  (nucleus)
   Genes: RNR1 or RNR3 or RNR2

30. ribonucleotide reductase (No1)
   0.00095785 prot_I2H9S9 [cytoplasm] + pmet_r_0977 [nucleus] → dCDP [nucleus] + H2O [nucleus] + TRX1 disulphide [nucleus]
   Genes: RNR1

31. ribonucleotide reductase (No2)
   0.00095785 prot_I2H801 [cytoplasm] + pmet_r_0977 [nucleus] → dCDP [nucleus] + H2O [nucleus] + TRX1 disulphide [nucleus]
   Genes: RNR2

32. ribonucleotide reductase (arm)
   GDP + TRX1 → pmet_r_0978  (cytoplasm)
   Genes: RNR1 or RNR3 or RNR2

33. ribonucleotide reductase (No1)
   0.00095785 prot_I2H9S9 + pmet_r_0978 → dGDP + H2O + TRX1 disulphide  (cytoplasm)
   Genes: RNR1

34. ribonucleotide reductase (No2)
   0.00095785 prot_I2H801 + pmet_r_0978 → dGDP + H2O + TRX1 disulphide  (cytoplasm)
   Genes: RNR2

35. ribonucleotide reductase (arm)
   GDP + TRX1 → pmet_r_0979  (nucleus)
   Genes: RNR1 or RNR3 or RNR2

36. ribonucleotide reductase (No1)
   0.00095785 prot_I2H9S9 [cytoplasm] + pmet_r_0979 [nucleus] → dGDP [nucleus] + H2O [nucleus] + TRX1 disulphide [nucleus]
   Genes: RNR1

37. ribonucleotide reductase (No2)
   0.00095785 prot_I2H801 [cytoplasm] + pmet_r_0979 [nucleus] → dGDP [nucleus] + H2O [nucleus] + TRX1 disulphide [nucleus]
   Genes: RNR2

38. thioredoxin reductase (NADPH) (arm)
   H+ + NADPH + TRX1 disulphide → pmet_r_1039  (mitochondrion)
   Genes: (TRX3 and TRR2) or (TRX3 and GLR1)

39. thioredoxin reductase (NADPH) (No1)
   pmet_r_1039 [mitochondrion] + 8.3417e-06 prot_I2H6F7 [cytoplasm] + 8.3417e-06 prot_I2H7U8 [cytoplasm] → NADP(+) [mitochondrion] + TRX1 [mitochondrion]
   Genes: TRX3 and TRR2

40. thioredoxin reductase (NADPH) (No2)
   3.0864e-07 prot_I2H8F7 [cytoplasm] + pmet_r_1039 [mitochondrion] + 3.0864e-07 prot_I2H6F7 [cytoplasm] → NADP(+) [mitochondrion] + TRX1 [mitochondrion]
   Genes: TRX3 and GLR1

Genes: ECM38, GSH1, URE2, GPX2, GRX1, GRX2, HYR1, IDP2, IDP3, SPE1, SPE3, SPE4, ZWF1, GLR1, GRX3, GRX4, GRX5, GSH2, GND2, RNR1, RNR3, RNR2, TRX3, TRR2, IDP1

Subsystem: Glutathione metabolism